Organism: Zea mays
Source: MapMan bin assignment (MapMan store resource 537)

Subgroup 1 (6):
LOC100275687, LOC100276356, LOC100278673, LOC100282167, LOC103641237, Zm00001d004334

Subgroup 2 (3):
- Zm00001d040272
- LOC100275089 (Protein NBR1-like protein)
- LOC103648570 (protein NBR1 homolog)

Subgroup 4 (5):
- LOC100273938 (Plant UBX domain-containing protein 8)
- LOC100274090 (uncharacterized LOC100274090)
- LOC100383567 (uncharacterized LOC100383567)
- LOC100384688 (uncharacterized LOC100384688)
- LOC103645784 (plant UBX domain-containing protein 7)

Reticulophagy (1):
LOC100279955

MapMan bin: Protein homeostasis > autophagy > phagophore expansion > ATG8-binding cargo receptor activities
Identifier: 19.3.3.1
Parent bin: Protein homeostasis > autophagy > phagophore expansion
Child terms with annotated genes: Protein homeostasis > autophagy > phagophore expansion > ATG8-binding cargo receptor activities > cargo receptor protein (ATI1/2) (6); Protein homeostasis > autophagy > phagophore expansion > ATG8-binding cargo receptor activities > cargo receptor protein (NBR1) (3); Protein homeostasis > autophagy > phagophore expansion > ATG8-binding cargo receptor activities > cargo receptor protein (PUX7/8/9/13) (5); Protein homeostasis > autophagy > phagophore expansion > ATG8-binding cargo receptor activities > reticulophagy cargo receptor (C53) (1)
